One subsystem of Minicystis-rosea (paromita98/RECONSTRUCTION-OF-GENOME-SCALE-METABOLIC-MODEL), a genome-scale metabolic model of Minicystis rosea: 16 reactions and 2 genes.

1. cellobiose glucohydrolase, EC 3.2.1.21
   H2O + CELB -> 2 beta-D-Glucose  (cytosol)
   Genes: NZ_CP016211_1_3885869_3887206

2. cellobiose glucohydrolase, EC 3.2.1.21
   H2O + CELB -> 2 D-Glucose  (cytosol)
   Genes: NZ_CP016211_1_3885869_3887206

3. beta-glucosidase (methyl-alpha-D-glucoside), EC 3.2.1.21
   H2O + alpha-Methyl-D-glucoside <-> D-Glucose + Methanol  (cytosol)
   Genes: NZ_CP016211_1_3885869_3887206

4. beta-glucosidase, EC 3.2.1.21
   H2O + beta-Methylglucoside <-> D-Glucose + Methanol  (cytosol)
   Genes: NZ_CP016211_1_3885869_3887206

5. beta-D-Glucosyl-2-coumarinate glucohydrolase, EC 3.2.1.21
   H2O + beta-D-Glucosyl-2-coumarinate -> D-Glucose + 2-Coumarinate  (cytosol)
   Genes: NZ_CP016211_1_3885869_3887206

6. Acyl-CoA hydrolase, EC 3.1.2.20
   H2O + Acyl-CoA -> 2 H+ + CoA + Carboxylic acid  (cytosol)
   Genes: NZ_CP016211_1_10977574_10978386
   KEGG R00383; MetaNetX MNXR106503

7. D-Glucoside glucohydrolase, EC 3.2.1.21
   H2O + D-Glucoside -> D-Glucose + ROH  (cytosol)
   Genes: NZ_CP016211_1_3885869_3887206

8. Cyanoglycoside glucohydrolase, EC 3.2.1.21
   H2O + Cyanoglycoside -> D-Glucose + Cyanohydrin  (cytosol)
   Genes: NZ_CP016211_1_3885869_3887206
   KEGG R04949; MetaNetX MNXR109242

9. cellobiose glucohydrolase, EC 3.2.1.21
   H2O + beta-Cellobiose -> 2 beta-D-Glucose  (cytosol)
   Genes: NZ_CP016211_1_3885869_3887206

10. cellobiose glucohydrolase, EC 3.2.1.21
   H2O + alpha-Cellobiose -> 2 ALPHA-D-GLUCOSE  (cytosol)
   Genes: NZ_CP016211_1_3885869_3887206

11. Cyanoglycoside glucohydrolase, EC 3.2.1.21
   H2O + Cyanoglycoside -> beta-D-Glucose + Cyanohydrin  (cytosol)
   Genes: NZ_CP016211_1_3885869_3887206

12. Cyanoglycoside glucohydrolase, EC 3.2.1.21
   H2O + Cyanoglycoside -> Cyanohydrin + ALPHA-D-GLUCOSE  (cytosol)
   Genes: NZ_CP016211_1_3885869_3887206

13. beta-D-Glucosyl-2-coumarinate glucohydrolase, EC 3.2.1.21
   H2O + beta-D-Glucosyl-2-coumarinate -> beta-D-Glucose + 2-Coumarinate  (cytosol)
   Genes: NZ_CP016211_1_3885869_3887206

14. beta-D-Glucosyl-2-coumarinate glucohydrolase, EC 3.2.1.21
   H2O + beta-D-Glucosyl-2-coumarinate -> 2-Coumarinate + ALPHA-D-GLUCOSE  (cytosol)
   Genes: NZ_CP016211_1_3885869_3887206

15. 1,4-beta-D-Glucan glucohydrolase, EC 3.2.1.21
   H2O + Cellulose -> beta-D-Glucose  (cytosol)
   Genes: NZ_CP016211_1_3885869_3887206

16. Extracellular cellulose degradation, EC 3.2.1.21
   499 H2O + Cellulose-e0 -> 500 D-Glucose  (extracellular space)
   Genes: NZ_CP016211_1_3885869_3887206

Subsystem: firefly bioluminescence